A KEGG organism pathway
Organism: Prunus persica (peach) (Eukaryotes > Plants > Eudicots > Rose family)
Derived from the reference map by orthology, which does not show that the pathway is active here.

## Reaction sequence 1
1. alpha-D-Glucose => alpha-D-Glucose 6-phosphate. ATP + alpha-D-Glucose <=> ADP + alpha-D-Glucose 6-phosphate (R01786, EC 2.7.1.1). Catalysed by hexokinase: 18771791, 18781930, 18779707, 18792370, 18773266.
2. alpha-D-Glucose 6-phosphate <=> D-Fructose 6-phosphate (R13199, EC 5.3.1.9). Catalysed by glucose-6-phosphate isomerase: 18793964, 18793417.
3. D-Fructose 6-phosphate => D-Fructose 1,6-bisphosphate. ATP + D-Fructose 6-phosphate <=> ADP + D-Fructose 1,6-bisphosphate (R00756, EC 2.7.1.11). Catalysed by 6-phosphofructokinase 1: 18781540, 18771749, 18783067, 18786114, 18775454, 18788353.
4. D-Fructose 1,6-bisphosphate <=> Glycerone phosphate + D-Glyceraldehyde 3-phosphate (R01068, EC 4.1.2.13). Catalysed by fructose-bisphosphate aldolase, class I: 18768059, 18769333, 18769483, 18772364, 18771153, 18789666.
5. Glycerone phosphate <=> D-Glyceraldehyde 3-phosphate. D-Glyceraldehyde 3-phosphate <=> Glycerone phosphate (R01015, EC 5.3.1.1). Catalysed by triosephosphate isomerase (TIM): 18772258, 18785104, 18767286.
6. D-Glyceraldehyde 3-phosphate <=> 3-Phospho-D-glyceroyl phosphate. D-Glyceraldehyde 3-phosphate + Orthophosphate + NAD+ <=> 3-Phospho-D-glyceroyl phosphate + NADH + H+ (R01061, EC 1.2.1.12). Catalysed by glyceraldehyde 3-phosphate dehydrogenase (phosphorylating): 18782104, 18778082, 18781433, 18788518.
7. 3-Phospho-D-glyceroyl phosphate <=> 3-Phospho-D-glycerate. ATP + 3-Phospho-D-glycerate <=> ADP + 3-Phospho-D-glyceroyl phosphate (R01512, EC 2.7.2.3). Catalysed by phosphoglycerate kinase: 18775147, 18779019, 18780697.
8. 3-Phospho-D-glycerate <=> 2-Phospho-D-glycerate. 2-Phospho-D-glycerate <=> 3-Phospho-D-glycerate (R01518, EC 5.4.2.11, 5.4.2.12). Catalysed by 2,3-bisphosphoglycerate-dependent phosphoglycerate mutase: 18773279, 18792334; 2,3-bisphosphoglycerate-independent phosphoglycerate mutase: 18772584; 2,3-bisphosphoglycerate-dependent phosphoglycerate mutase: 109950249, 18771604.
9. 2-Phospho-D-glycerate <=> Phosphoenolpyruvate. 2-Phospho-D-glycerate <=> Phosphoenolpyruvate + H2O (R00658, EC 4.2.1.11). Catalysed by enolase 1/2/3: 18769295, 18777455, 18773583, 18786228.
10. Phosphoenolpyruvate => Pyruvate. ATP + Pyruvate <=> ADP + Phosphoenolpyruvate (R00200, EC 2.7.1.40). Catalysed by pyruvate kinase: 18766255, 18777684, 18779005, 18771977, 18780648, 18787417, 18770673, 18791949.

## Reaction sequence 2
1. Oxaloacetate => Phosphoenolpyruvate. ATP + Oxaloacetate <=> ADP + Phosphoenolpyruvate + CO2 (R00341, EC 4.1.1.49). Catalysed by phosphoenolpyruvate carboxykinase (ATP): 18775166, 18771972, 18790559.
2. Phosphoenolpyruvate <=> 2-Phospho-D-glycerate. Reaction R00658 (18769295, 18777455, 18773583, 18786228), as in step 9 of reaction sequence 1.
3. 2-Phospho-D-glycerate <=> 3-Phospho-D-glycerate. Reaction R01518 (18773279, 18792334, 18772584, 109950249, 18771604), as in step 8 of reaction sequence 1.
4. 3-Phospho-D-glycerate <=> 3-Phospho-D-glyceroyl phosphate. Reaction R01512 (18775147, 18779019, 18780697), as in step 7 of reaction sequence 1.
5. 3-Phospho-D-glyceroyl phosphate <=> D-Glyceraldehyde 3-phosphate. Reaction R01061 (18782104, 18778082, 18781433, 18788518), as in step 6 of reaction sequence 1.
6. D-Glyceraldehyde 3-phosphate <=> Glycerone phosphate. Reaction R01015 (18772258, 18785104, 18767286), as in step 5 of reaction sequence 1.
7. Glycerone phosphate + D-Glyceraldehyde 3-phosphate <=> D-Fructose 1,6-bisphosphate. Reaction R01068 (18768059, 18769333, 18769483, 18772364, 18771153, 18789666), as in step 4 of reaction sequence 1.
8. D-Fructose 1,6-bisphosphate => D-Fructose 6-phosphate. D-Fructose 1,6-bisphosphate + H2O <=> D-Fructose 6-phosphate + Orthophosphate (R00762, EC 3.1.3.11). Catalysed by fructose-1,6-bisphosphatase I: 18767702, 18768931, 18774825.

## Reaction sequence 3
1. Pyruvate + Thiamin diphosphate => 2-(alpha-Hydroxyethyl)thiamine diphosphate. Pyruvate + Thiamin diphosphate <=> 2-(alpha-Hydroxyethyl)thiamine diphosphate + CO2 (R00014, EC 1.2.4.1, 4.1.1.1). Catalysed by pyruvate dehydrogenase E1 component subunit alpha: 18784724, 18789499; pyruvate dehydrogenase E1 component subunit beta: 18779082, 18788495; pyruvate decarboxylase: 18775031, 18779199, 18774601, 18780204.
2. 2-(alpha-Hydroxyethyl)thiamine diphosphate + Enzyme N6-(lipoyl)lysine <=> [Dihydrolipoyllysine-residue acetyltransferase] S-acetyldihydrolipoyllysine + Thiamin diphosphate (R03270, EC 1.2.4.1). Catalysed by pyruvate dehydrogenase E1 component subunit alpha: 18784724, 18789499; pyruvate dehydrogenase E1 component subunit beta: 18779082, 18788495.
3. [Dihydrolipoyllysine-residue acetyltransferase] S-acetyldihydrolipoyllysine <=> Acetyl-CoA + Enzyme N6-(dihydrolipoyl)lysine. Acetyl-CoA + Enzyme N6-(dihydrolipoyl)lysine <=> CoA + [Dihydrolipoyllysine-residue acetyltransferase] S-acetyldihydrolipoyllysine (R02569, EC 2.3.1.12). Catalysed by pyruvate dehydrogenase E2 component (dihydrolipoyllysine-residue acetyltransferase): 18791076, 18767229, 18782859, 18785777.
* Alternative to steps 1-3: Pyruvate => Acetyl-CoA. Pyruvate + CoA + NAD+ <=> Acetyl-CoA + CO2 + NADH + H+ (R00209, EC 1.2.1.104). Catalysed by pyruvate dehydrogenase E1 component subunit alpha: 18784724, 18789499; pyruvate dehydrogenase E1 component subunit beta: 18779082, 18788495; dihydrolipoyl dehydrogenase: 18793393, 18789271; pyruvate dehydrogenase E2 component (dihydrolipoyllysine-residue acetyltransferase): 18791076, 18767229, 18782859, 18785777.
4. Enzyme N6-(dihydrolipoyl)lysine <=> Enzyme N6-(lipoyl)lysine. Enzyme N6-(dihydrolipoyl)lysine + NAD+ <=> Enzyme N6-(lipoyl)lysine + NADH + H+ (R07618, EC 1.8.1.4). Catalysed by dihydrolipoyl dehydrogenase: 18793393, 18789271.

## Further reactions
* alpha-D-Glucose <=> beta-D-Glucose (R01602, EC 5.1.3.3). Catalysed by aldose 1-epimerase: 18776339, 18777531, 18782314.
* beta-D-Glucose => beta-D-Glucose 6-phosphate. ATP + beta-D-Glucose <=> ADP + beta-D-Glucose 6-phosphate (R01600, EC 2.7.1.1). Catalysed by hexokinase: 18771791, 18781930, 18779707, 18792370, 18773266.
* alpha-D-Glucose 6-phosphate <=> beta-D-Glucose 6-phosphate (R02739, EC 5.1.3.15, 5.3.1.9). Catalysed by glucose-6-phosphate 1-epimerase: 18783348, 18784256, 18777569, 18784674, 18769231, 18791758; glucose-6-phosphate isomerase: 18793964, 18793417.
* alpha-D-Glucose 6-phosphate <=> beta-D-Fructose 6-phosphate (R02740, EC 5.3.1.9). Catalysed by glucose-6-phosphate isomerase: 18793964, 18793417.
* D-Fructose 6-phosphate <=> D-Fructose 1,6-bisphosphate. Diphosphate + D-Fructose 6-phosphate <=> Orthophosphate + D-Fructose 1,6-bisphosphate (R00764, EC 2.7.1.90). Catalysed by diphosphate-dependent phosphofructokinase: 18779670, 18781818, 18777259.
* D-Glyceraldehyde 3-phosphate => 3-Phospho-D-glycerate. D-Glyceraldehyde 3-phosphate + NADP+ + H2O <=> 3-Phospho-D-glycerate + NADPH + H+ (R01058, EC 1.2.1.9). Catalysed by glyceraldehyde-3-phosphate dehydrogenase (NADP+): 18769767.
* 2,3-Bisphospho-D-glycerate => 2-Phospho-D-glycerate. 2,3-Bisphospho-D-glycerate + H2O <=> 2-Phospho-D-glycerate + Orthophosphate (R09532, EC 3.1.3.80). Catalysed by multiple inositol-polyphosphate phosphatase / 2,3-bisphosphoglycerate 3-phosphatase: 18785898.
* Pyruvate <=> Phosphoenolpyruvate. ATP + Pyruvate + Orthophosphate <=> AMP + Phosphoenolpyruvate + Diphosphate (R00206, EC 2.7.9.1). Catalysed by pyruvate, orthophosphate dikinase: 18792472.
* Acetate => Acetyl-CoA. ATP + Acetate + CoA <=> AMP + Diphosphate + Acetyl-CoA (R00235, EC 6.2.1.1). Catalysed by acetyl-CoA synthetase: 18783739; acetate/butyrate---CoA ligase: 18789170.
* 2-(alpha-Hydroxyethyl)thiamine diphosphate => Acetaldehyde. Acetaldehyde + Thiamin diphosphate <=> 2-(alpha-Hydroxyethyl)thiamine diphosphate (R00755, EC 4.1.1.1). Catalysed by pyruvate decarboxylase: 18775031, 18779199, 18774601, 18780204.
* Acetaldehyde <=> Acetate. Acetaldehyde + NAD+ + H2O <=> Acetate + NADH + H+ (R00710, EC 1.2.1.3). Catalysed by aldehyde dehydrogenase (NAD+): 18778473, 18769757, 18777134, 18788627, 18789616; aldehyde dehydrogenase family 7 member A1: 18770979.
* (S)-Lactate <=> Pyruvate. (S)-Lactate + NAD+ <=> Pyruvate + NADH + H+ (R00703, EC 1.1.1.27). Catalysed by L-lactate dehydrogenase: 18776406, 18792896.
* Ethanol <=> Acetaldehyde. Ethanol + NADP+ <=> Acetaldehyde + NADPH + H+ (R00746, EC 1.1.1.2). Catalysed by alcohol dehydrogenase (NADP+): 18772879, 18774610, 18773134, 18789195, 18773883, 109949905, 18772554.
* Ethanol <=> Acetaldehyde. Ethanol + NAD+ <=> Acetaldehyde + NADH + H+ (R00754, EC 1.1.1.1). Catalysed by alcohol dehydrogenase: 18777668, 18775778; S-(hydroxymethyl)glutathione dehydrogenase / alcohol dehydrogenase: 18793263, 18766879, 18793903, 18786967; alcohol dehydrogenase class-P: 18766820, 18767541, 18767780, 18766425, 18766308, 18767052.
* D-Glucose 1-phosphate <=> alpha-D-Glucose 6-phosphate (R00959, EC 5.4.2.2). Catalysed by phosphoglucomutase: 18784733, 18788417.

## Compounds on the reference map, across all species
Pyruvate; Acetyl-CoA; D-Glucose; Acetate; Oxaloacetate; Thiamin diphosphate; Phosphoenolpyruvate; Acetaldehyde; D-Fructose 6-phosphate; D-Glucose 1-phosphate; Glycerone phosphate; D-Glyceraldehyde 3-phosphate; (S)-Lactate; 3-Phospho-D-glycerate; beta-D-Glucose; 3-Phospho-D-glyceroyl phosphate; alpha-D-Glucose; D-Fructose 1,6-bisphosphate; Ethanol; 2-Phospho-D-glycerate; alpha-D-Glucose 6-phosphate; 2,3-Bisphospho-D-glycerate; beta-D-Glucose 6-phosphate; Salicin; 2-(alpha-Hydroxyethyl)thiamine diphosphate; Arbutin; Arbutin 6-phosphate; Salicin 6-phosphate; Enzyme N6-(lipoyl)lysine; Enzyme N6-(dihydrolipoyl)lysine; [Dihydrolipoyllysine-residue acetyltransferase] S-acetyldihydrolipoyllysine

The pathway described above: Glycolysis / Gluconeogenesis - Prunus persica (peach)
KEGG pathway pper00010
Class: Metabolism > Carbohydrate metabolism

Glycolysis is the process of converting glucose into pyruvate and generating small amounts of ATP (energy) and NADH (reducing power). It is a central pathway that produces important precursor metabolites: six-carbon compounds of glucose-6P and fructose-6P and three-carbon compounds of glycerone-P, glyceraldehyde-3P, glycerate-3P, phosphoenolpyruvate, and pyruvate. Acetyl-CoA, another important precursor metabolite, is produced by oxidative decarboxylation of pyruvate. When the enzyme genes of this pathway are examined in completely sequenced genomes, the reaction steps of three-carbon compounds from glycerone-P to pyruvate form a conserved core module, which is found in almost all organisms and which sometimes contains operon structures in bacterial genomes. Gluconeogenesis is a synthesis pathway of glucose from noncarbohydrate precursors. It is essentially a reversal of glycolysis with minor variations of alternative paths.

## Modules complete in this genome
* Glycolysis, core module involving three-carbon compounds (M00002)
* Gluconeogenesis, oxaloacetate => fructose-6P (M00003)
* Glycolysis (Embden-Meyerhof pathway), glucose => pyruvate (M00001)
* Pyruvate oxidation, pyruvate => acetyl-CoA (M00307)

## Related pathways
* Citrate cycle (TCA cycle); Pentose phosphate pathway; Starch and sucrose metabolism; Pyruvate metabolism; Propanoate metabolism; Carbon fixation by Calvin cycle
